A KEGG organism pathway
Organism: Bacillus paramobilis (Prokaryotes > Bacteria > Bacilli > Bacillus)
The steps and any description are KEGG's general ones. This genome's genes are matched to them by orthology.
Only part of this genome's gene assignments is listed here.

Reactions
Nitrate <=> Nitrite. Nitrite + Acceptor + H2O <=> Nitrate + Reduced acceptor (R00798, EC 1.7.99.-). Catalysed by nitrate reductase / nitrite oxidoreductase, beta subunit: narH (AABL52_16455); nitrate reductase gamma subunit: narI (AABL52_16445).
Nitrite => Ammonia. Ammonia + 3 NAD+ + 2 H2O <=> Nitrite + 3 NADH + 3 H+ (R00787, EC 1.7.1.4). Catalysed by nitrite reductase [NAD(P)H] large subunit: nirB (AABL52_16370).
Nitrite => Ammonia. Ammonia + 3 NADP+ + 2 H2O <=> Nitrite + 3 NADPH + 3 H+ (R00789, EC 1.7.1.4). Catalysed by nitrite reductase [NAD(P)H] large subunit: nirB.
Nitrate => Nitrite. Nitrate + Hydroquinone <=> Nitrite + Quinone + H2O (R09497, EC 1.7.5.1). Catalysed by nitrate reductase / nitrite oxidoreductase, beta subunit: narH; nitrate reductase gamma subunit: narI.
Ammonia => L-Glutamine. ATP + L-Glutamate + Ammonia <=> ADP + Orthophosphate + L-Glutamine (R00253, EC 6.3.1.2). Catalysed by glutamine synthetase: glnA (AABL52_09020).
L-Glutamate <=> Ammonia. L-Glutamate + NAD+ + H2O <=> 2-Oxoglutarate + Ammonia + NADH + H+ (R00243, EC 1.4.1.2). Catalysed by glutamate dehydrogenase: gudB (AABL52_19420).
HCO3- + Cyanate => Carbamate. Cyanate + H+ + HCO3- <=> CO2 + Carbamate (R03546, EC 4.2.1.104). Catalysed by cyanate lyase: cynS (AABL52_01990).
Hydroxylamine => Ammonia. Ammonia + NAD+ + H2O <=> Hydroxylamine + NADH + H+ (R00143, EC 1.7.99.1). Catalysed by hydroxylamine reductase: hcp (AABL52_10435).

Other genes on the map
narK (AABL52_16410): MFS transporter, NNP family, nitrate/nitrite transporter [K02575]

The pathway described above: Nitrogen metabolism - Bacillus paramobilis
KEGG pathway bpam00910
Class: Metabolism > Energy metabolism
